Type X secretion system in Kaustia mangrovi R1DC25

Genome GCF_015482775.1 (Alphaproteobacteria); 1 of 6 orthologous groups present.

- ZliS, Type X secretion system component, combines lysozyme-like N-acetylmuramidase GH108 and peptidoglycan hydrolase domains (COG3926): HW532_RS12760 (WP_213160846.1, 263 aa), HW532_RS15810 (WP_213161383.1, 282 aa)
Not found in this genome: ChiW (COG6077), ChiX (COG6078), ChiY (COG6079), ChiZ (COG6080), LydA (COG6081)
